One subsystem of 16bestgem Nannochloropsis gaditana, a genome-scale metabolic model of Microchloropsis gaditana: 4 reactions and 7 genes.

- 2 ATP + L-glutamine + hydrogencarbonate + H2O → L-glutamate + carbamoyl phosphate + 2 ADP + phosphate + 2 H+ in the cytosol. carbamoyl-phosphate synthase, encoded by (Naga_100008g37) or (Naga_100042g26) or (Naga_100020g58).
- L-ornithine + carbamoyl phosphate ⇌ H+ + L-citrulline + phosphate in the cytosol. Carbamoyl-phosphate:L-ornithine carbamoyltransferase, encoded by Naga_100402g6.
- L-aspartate + L-citrulline + ATP → H+ + L-arginino-succinate + diphosphate + AMP in the cytosol. argininosuccinate synthase, encoded by Naga_100004g13.
- L-arginino-succinate ⇌ L-arginine + fumarate in the cytosol. argininosuccinate lyase, encoded by (Naga_100097g8) or (Naga_100003g25).

Subsystem: L-arginine biosynthesis IV (archaebacteria)